Lanosterol biosynthesis in Bos indicus

Class: Terpene metabolism. Proteins placed by automatic annotation (unreviewed entries).

Sub-pathway: lanosterol from farnesyl diphosphate
Step 1 of 3: squalene synthase (EC 2.5.1.21). Genes: FDFT1 (A0A6P5C6Z6)
  2 (2E,6E)-farnesyl diphosphate + NADPH + H(+) = squalene + 2 diphosphate + NADP(+) [RHEA:32295]
  2 (2E,6E)-farnesyl diphosphate + NADH + H(+) = squalene + 2 diphosphate + NAD(+) [RHEA:32299]
  presqualene diphosphate + NADH + H(+) = squalene + diphosphate + NAD(+) [RHEA:22228]
  presqualene diphosphate + NADPH + H(+) = squalene + diphosphate + NADP(+) [RHEA:22232]
  2 (2E,6E)-farnesyl diphosphate = presqualene diphosphate + diphosphate [RHEA:22672]
Step 1 of 3: squalene synthase (EC 2.5.1.21). Genes: FDFT1 (A0A6P5C7E2)
  2 (2E,6E)-farnesyl diphosphate + NADH + H(+) = squalene + 2 diphosphate + NAD(+) [RHEA:32299]
  2 (2E,6E)-farnesyl diphosphate + NADPH + H(+) = squalene + 2 diphosphate + NADP(+) [RHEA:32295]
  presqualene diphosphate + NADH + H(+) = squalene + diphosphate + NAD(+) [RHEA:22228]
  presqualene diphosphate + NADPH + H(+) = squalene + diphosphate + NADP(+) [RHEA:22232]
  2 (2E,6E)-farnesyl diphosphate = presqualene diphosphate + diphosphate [RHEA:22672]
Step 2 of 3: squalene monooxygenase (EC 1.14.14.17). Genes: SQLE (A0A6P5CU07)
  squalene + reduced [NADPH--hemoprotein reductase] + O2 = (S)-2,3-epoxysqualene + oxidized [NADPH--hemoprotein reductase] + H2O + H(+) [RHEA:25282]
